Riboflavin biosynthesis in Sclerotinia sclerotiorum 1980 UF-70

Class: Cofactor biosynthesis. Proteins placed by automatic annotation (unreviewed entries).

Sub-pathway: 2-hydroxy-3-oxobutyl phosphate from D-ribulose 5-phosphate
Step 1 of 1: 3,4-dihydroxy-2-butanone-4-phosphate synthase (EC 4.1.99.12). Genes: SS1G_11372 (A7F1A2)
  D-ribulose 5-phosphate = (2S)-2-hydroxy-3-oxobutyl phosphate + formate + H(+) [RHEA:18457]

Sub-pathway: riboflavin from 2-hydroxy-3-oxobutyl phosphate and 5-amino-6-(D-ribitylamino)uracil
Step 1 of 2: 6,7-dimethyl-8-ribityllumazine synthase (EC 2.5.1.78). Genes: SS1G_04679 (A7EH87)
  (2S)-2-hydroxy-3-oxobutyl phosphate + 5-amino-6-(D-ribitylamino)uracil = 6,7-dimethyl-8-(1-D-ribityl)lumazine + phosphate + 2 H2O + H(+) [RHEA:26152]
